Organism: Acetilactobacillus jinshanensis. Proteins placed by automatic annotation (unreviewed entries).

Sub-pathway: 5,6,7,8-tetrahydrofolate from 7,8-dihydrofolate
Step 1 of 1: dihydrofolate reductase (EC 1.5.1.3). Genes: ELX58_02375 (A0A4P6ZJU2)
  (6S)-5,6,7,8-tetrahydrofolate + NADP(+) = 7,8-dihydrofolate + NADPH + H(+) [RHEA:15009]

Pathway: tetrahydrofolate biosynthesis (cofactor biosynthesis) in Acetilactobacillus jinshanensis.
